One subsystem of EMBL GEMs Marinobacter zhejiangensis CGMCC 1 7061, a genome-scale metabolic model of Marinobacter zhejiangensis CGMCC 1 7061: 4 reactions and 2 genes.
The model file names no subsystems; reactions are grouped by the subsystem or pathway that their identifiers have in BiGG, VMH, KEGG or MetaCyc, so a group may be only a fragment of its pathway.

reaction | equation | compartment | EC | gene rule | PMID
3-hydroxyacyl-CoA dehydratase (3-hydroxyisobutyryl-CoA) (mitochondria) | H2O + 2-Methylprop-2-enoyl-CoA -> (S)-3-Hydroxyisobutyryl-CoA | cytosol | 4.2.1.17 | - | -
2 Methylprop 2 enoyl CoA  2 Methylbut 2 enoyl CoA | H2O + Trans-2-Methylbut-2-enoyl-CoA <-> (S)-3-Hydroxy-2-methylbutyryl-CoA | cytosol | 4.2.1.17 | WP_092021688.1 | -
3 hydroxyacyl CoA dehydrogenase  2 Methylacetoacetyl CoA | Nicotinamide adenine dinucleotide + (S)-3-Hydroxy-2-methylbutyryl-CoA <-> H+ + Nicotinamide adenine dinucleotide - reduced + 2-Methyl-3-acetoacetyl-CoA | cytosol | 1.1.1.35 | - | -
2-Methylacetyl-CoA thiolase | Coenzyme A + 2-Methyl-3-acetoacetyl-CoA -> Acetyl-CoA + Propanoyl-CoA | cytosol | 2.3.1.9 | WP_092026710.1 | -

Genes: WP_092021688.1, WP_092026710.1

Subsystem: Valine, leucine and isoleucine degradation